Organism: Saccharothrix ecbatanensis. Proteins placed by automatic annotation (unreviewed entries).

Member: purine-nucleoside phosphorylase (EC 2.4.2.1). Genes: F4560_005754 (A0A7W9HPW1)
  a purine 2'-deoxy-D-ribonucleoside + phosphate = a purine nucleobase + 2-deoxy-alpha-D-ribose 1-phosphate [RHEA:36431]

Pathway: purine nucleoside salvage (purine metabolism) in Saccharothrix ecbatanensis.
